Solute transport > primary active transport > V-type ATPase complex > peripheral V1 subcomplex > subunit D
Zoysia japonica ssp. nagirizaki, MapMan bin assignment (PLAZA 5.0)

Identifier: 24.1.1.2.4
Parent bin: Solute transport > primary active transport > V-type ATPase complex > peripheral V1 subcomplex

Genes assigned to this bin (3):
- Zjn_sc00004.1.g11560.1.sm.mk
- Zjn_sc00023.1.g04380.1.sm.mkhc
- Zjn_sc00063.1.g01100.1.sm.mk
